phosphatidylethanolamine biosynthesis II

Organism: Elaeis guineensis
Source: OilpalmCyc enzyme list, placed on PMN pathways by enzyme name (computationally predicted pathway/genome database)

Reaction steps:
1. H+ + L-serine => ethanolamine + CO2 (EC 4.1.1; RXN-5641)
   no enzyme is linked to this step in the database
2. ethanolamine + ATP => H+ + O-phosphoethanolamine + ADP (EC 2.7.1.82; ETHANOLAMINE-KINASE-RXN)
   enzyme: ethanolamine kinase, encoded by p5.00_sc00104_p0066, p5.00_sc00064_p0069, p5.00_sc00028_p0008, p5.00_sc00004_p0244, p5.00_sc00039_p0081
3. H+ + O-phosphoethanolamine + CTP => CDP-ethanolamine + diphosphate (EC 2.7.7.14; 2.7.7.14-RXN)
   enzyme: ethanolamine-phosphate cytidylyltransferase, encoded by p5.00_sc00015_p0084, p5.00_sc00020_p0129, p5.00_sc00003_p0364, p5.00_sc00005_p0281
4. a 1,2-diacyl-sn-glycerol + CDP-ethanolamine => a phosphatidylethanolamine + CMP + H+ (EC 2.7.8.1; ETHANOLAMINEPHOSPHOTRANSFERASE-RXN)
   enzyme: 1,2-diacyl-sn-glycerol ethanolaminephosphotransferase, encoded by p5.00_sc00013_p0221, p5.00_sc00014_p0140

Genes (11): p5.00_sc00104_p0066, p5.00_sc00064_p0069, p5.00_sc00028_p0008, p5.00_sc00004_p0244, p5.00_sc00039_p0081, p5.00_sc00015_p0084, p5.00_sc00020_p0129, p5.00_sc00003_p0364, p5.00_sc00005_p0281, p5.00_sc00013_p0221, p5.00_sc00014_p0140

Identifier: PWY4FS-6
Synonyms: Kennedy pathway
Pathway class: Phosphatidylethanolamine Biosynthesis
Evidence in the reference record: computational

Summary (from the reference record of this pathway):
Phospholipids are the major structural components of biological membranes in plants, animals, and yeasts. In plants, phospholipids predominate extra-chloroplast membranes including the plasma membrane, mitochondria membrane, endoplasmic reticulum, and microsomal membrane, with phosphatidylcholine and phosphatidylethanolamine being the major constituents. Phospholipids are mostly synthesized in the endoplasmic reticulum membrane. Once synthesized, they are transported to other phospholipid containing membranes. There are at least three different pathways contribute to phosphatidylethanolamine biosynthesis, the decarboxylation pathway (phosphatidylserine and phosphatidylethanolamine biosynthesis I), the phosphoethanolamine transfer pathway (depicted here), and the base (head group) exchange reaction (a phosphatidylethanolamine + L-serine <=> a phosphatidylserine + ethanolamine). The phosphoethanolamine transfer pathway (this one) is believed to be the major pathway in phosphatidylserine biosynthesis.
